Siroheme biosynthesis in Acidiplasma aeolicum

Class: Porphyrin-containing compound metabolism. Proteins placed by automatic annotation (unreviewed entries).

Sub-pathway: sirohydrochlorin from precorrin-2
Step 1 of 1: precorrin-2 dehydrogenase (EC 1.3.1.76). Genes: AOG54_01360 (A0A0P9GYC1)
  precorrin-2 + NAD(+) = sirohydrochlorin + NADH + 2 H(+) [RHEA:15613]
